A KEGG organism pathway
Organism: Thiohalocapsa sp. PB-PSB1 (Prokaryotes > Bacteria > other Gammaproteobacteria > Thiohalocapsa)
The steps and any description are KEGG's general ones. This genome's genes are matched to them by orthology.

Reaction sequence 1 (genes listed for only part of it)
(1) Tetrahydrofolate <=> 5,10-Methylenetetrahydrofolate. 5,10-Methylenetetrahydrofolate + Glycine + H2O <=> Tetrahydrofolate + L-Serine (R00945, EC 2.1.2.1). Catalysed by glycine hydroxymethyltransferase: N838_21650, N838_13665.
(2) 5,10-Methylenetetrahydrofolate <=> 5,10-Methenyltetrahydrofolate. 5,10-Methylenetetrahydrofolate + NADP+ <=> 5,10-Methenyltetrahydrofolate + NADPH (R01220, EC 1.5.1.5). Catalysed by methylenetetrahydrofolate dehydrogenase (NADP+) / methenyltetrahydrofolate cyclohydrolase: folD (N838_11225).
(3) 5,10-Methenyltetrahydrofolate <=> 10-Formyltetrahydrofolate. 5,10-Methenyltetrahydrofolate + H2O <=> 10-Formyltetrahydrofolate + H+ (R01655, EC 3.5.4.9). Catalysed by methylenetetrahydrofolate dehydrogenase (NADP+) / methenyltetrahydrofolate cyclohydrolase: folD.
(4) 10-Formyltetrahydrofolate <=> Tetrahydrofolate. Reaction R00943. No gene is listed for this step.

Further reactions
- 5-Methyltetrahydrofolate <=> Tetrahydrofolate. 5-Methyltetrahydrofolate + L-Homocysteine <=> Tetrahydrofolate + L-Methionine (R00946, EC 2.1.1.13). Catalysed by 5-methyltetrahydrofolate--homocysteine methyltransferase: N838_13945, metH (N838_13950).
- Tetrahydrofolate <=> 5,10-Methylenetetrahydrofolate. [Protein]-S8-aminomethyldihydrolipoyllysine + Tetrahydrofolate <=> Dihydrolipoylprotein + 5,10-Methylenetetrahydrofolate + Ammonia (R04125, EC 2.1.2.10). Catalysed by glycine cleavage system T protein (aminomethyltransferase): gcvT (N838_19040).
- 5,10-Methylenetetrahydrofolate <=> Dihydrofolate. dUMP + 5,10-Methylenetetrahydrofolate <=> Dihydrofolate + dTMP (R02101, EC 2.1.1.45). Catalysed by thymidylate synthase: N838_13505.
- Dihydrofolate <=> Tetrahydrofolate. Tetrahydrofolate + NAD+ <=> Dihydrofolate + NADH + H+ (R00936, EC 1.5.1.3). Catalysed by dihydrofolate reductase: N838_30200.
- Dihydrofolate <=> Tetrahydrofolate. Tetrahydrofolate + NADP+ <=> Dihydrofolate + NADPH + H+ (R00939, EC 1.5.1.3). Catalysed by dihydrofolate reductase: N838_30200.
- 5,10-Methylenetetrahydrofolate => 5-Methyltetrahydrofolate. 5-Methyltetrahydrofolate + NAD+ <=> 5,10-Methylenetetrahydrofolate + NADH + H+ (R07168, EC 1.5.1.54). Catalysed by methylenetetrahydrofolate reductase (NADH): metF (N838_17830).
- 5,10-Methenyltetrahydrofolate => Folinic acid. Folinic acid <=> 5,10-Methenyltetrahydrofolate + H2O (R02300, EC 2.1.2.10). Catalysed by glycine cleavage system T protein (aminomethyltransferase): gcvT.
- Folinic acid => 5,10-Methenyltetrahydrofolate. ATP + Folinic acid + H+ <=> ADP + Orthophosphate + 5,10-Methenyltetrahydrofolate (R02301, EC 6.3.3.2). Catalysed by 5-formyltetrahydrofolate cyclo-ligase: N838_04510.
- 5,10-Methenyltetrahydrofolate => Tetrahydrofolate. 5'-Phosphoribosylglycinamide + 5,10-Methenyltetrahydrofolate + H2O <=> 5'-Phosphoribosyl-N-formylglycinamide + Tetrahydrofolate (R04326, EC 2.1.2.2). Catalysed by phosphoribosylglycinamide formyltransferase 1: purN (N838_31655).
- 10-Formyltetrahydrofolate => Tetrahydrofolate. 10-Formyltetrahydrofolate + H2O <=> Formate + Tetrahydrofolate (R00944, EC 3.5.1.10). Catalysed by formyltetrahydrofolate deformylase: purU (N838_20565).
- 10-Formyltetrahydrofolate => Tetrahydrofolate. L-Methionyl-tRNA + 10-Formyltetrahydrofolate <=> Tetrahydrofolate + N-Formylmethionyl-tRNA (R03940, EC 2.1.2.9). Catalysed by methionyl-tRNA formyltransferase: N838_04285, N838_06550.
- 10-Formyltetrahydrofolate <=> Tetrahydrofolate. 10-Formyltetrahydrofolate + 5'-Phosphoribosylglycinamide <=> Tetrahydrofolate + 5'-Phosphoribosyl-N-formylglycinamide (R04325, EC 2.1.2.2). Catalysed by phosphoribosylglycinamide formyltransferase 1: purN.
- 10-Formyltetrahydrofolate <=> Tetrahydrofolate. 10-Formyltetrahydrofolate + 1-(5'-Phosphoribosyl)-5-amino-4-imidazolecarboxamide <=> Tetrahydrofolate + 1-(5'-Phosphoribosyl)-5-formamido-4-imidazolecarboxamide (R04560, EC 2.1.2.3). Catalysed by phosphoribosylaminoimidazolecarboxamide formyltransferase / IMP cyclohydrolase: purH (N838_16745).
- Folate => Tetrahydrofolate. Tetrahydrofolate + 2 NAD+ <=> Folate + 2 NADH + 2 H+ (R00937, EC 1.5.1.3). Catalysed by dihydrofolate reductase: N838_30200.
- Folate => Tetrahydrofolate. Tetrahydrofolate + 2 NADP+ <=> Folate + 2 NADPH + 2 H+ (R00940, EC 1.5.1.3). Catalysed by dihydrofolate reductase: N838_30200.
- Folate <=> Dihydrofolate. Dihydrofolate + NAD+ <=> Folate + NADH + H+ (R02235, EC 1.5.1.3). Catalysed by dihydrofolate reductase: N838_30200.
- Folate <=> Dihydrofolate. Dihydrofolate + NADP+ <=> Folate + NADPH + H+ (R02236, EC 1.5.1.3). Catalysed by dihydrofolate reductase: N838_30200.

The pathway described above: One carbon pool by folate - Thiohalocapsa sp. PB-PSB1
KEGG pathway thip00670
Class: Metabolism > Metabolism of cofactors and vitamins

Modules complete in this genome
- Tetrahydrofolate biosynthesis, GTP => THF (M00126)
- Glycine cleavage system (M00621)
